MapMan bin: Cell wall organisation > cell wall proteins > expansin activities
Species: Spirodela polyrhiza
Database: MapMan bin assignment (PLAZA 5.0)
Identifier: 21.4.2
Parent bin: Cell wall organisation > cell wall proteins
Child terms with annotated genes: Cell wall organisation > cell wall proteins > expansin activities > alpha-class expansin (6); Cell wall organisation > cell wall proteins > expansin activities > alpha-like-class expansin (1); Cell wall organisation > cell wall proteins > expansin activities > beta-class expansin (1)

Cell wall organisation > cell wall proteins > expansin activities > alpha-class expansin (6):
- Spipo23G0016200
- Spipo22G0026300
- Spipo17G0044900
- Spipo20G0037100
- Spipo12G0039500
- Spipo22G0037800

Cell wall organisation > cell wall proteins > expansin activities > alpha-like-class expansin (1):
Spipo1G0075200

Cell wall organisation > cell wall proteins > expansin activities > beta-class expansin (1):
- Spipo1G0037900
